# Starch and sucrose metabolism - Mycolicibacterium anyangense
KEGG pathway many00500
Organism: Mycolicibacterium anyangense (Prokaryotes > Bacteria > Actinomycetota > Mycolicibacterium)
Derived from the reference map by orthology, which does not show that the pathway is active here.
Class: Metabolism > Carbohydrate metabolism

[Glycogen biosynthesis, glucose-1P => glycogen/starch (module M00854, complete in this genome)]
(1) D-Glucose 1-phosphate => UDP-glucose. UTP + D-Glucose 1-phosphate <=> Diphosphate + UDP-glucose (R00289, EC 2.7.7.9). Catalysed by UTP--glucose-1-phosphate uridylyltransferase: galU (MANY_28970).
(2) UDP-glucose => Amylose. UDP-glucose + Amylose <=> UDP + Amylose (R00292, EC 2.4.1.11). Catalysed by glycogen synthase: MANY_03340, MANY_45190, MANY_45200.
(3) From the substrate of step 1: D-Glucose 1-phosphate => ADP-glucose. ATP + D-Glucose 1-phosphate <=> Diphosphate + ADP-glucose (R00948, EC 2.7.7.27). Catalysed by glucose-1-phosphate adenylyltransferase: glgC (MANY_25300).
(4) ADP-glucose => Amylose. Reaction R02421. No gene is listed for this step.
(5) Amylose <=> Starch (R02110, EC 2.4.1.18). Catalysed by 1,4-alpha-glucan branching enzyme: glgB (MANY_22550); 1,4-alpha-glucan branching enzyme: MANY_03350.

[Trehalose biosynthesis, D-glucose-1P => trehalose (module M00565, partly present)]
(1) D-Glucose 1-phosphate => ADP-glucose. Reaction R00948 (glgC), as in step 3 of module M00854.
(2) ADP-glucose => Amylose. Reaction R02421. No gene is listed for this step.
(3) Amylose => Starch. Reaction R02110 (glgB, MANY_03350), as in step 5 of module M00854.
(4) Starch => Maltodextrin. Starch + n H2O <=> (n+1) Maltodextrin (R11261, EC 3.2.1.68). Catalysed by isoamylase: glgX_1 (MANY_11430), glgX_2 (MANY_36910).
(5) Maltodextrin <=> 1-alpha-D-[(1->4)-alpha-D-Glucosyl](n-1)-alpha-D-glucopyranoside (R01824, EC 5.4.99.15). Catalysed by (1->4)-alpha-D-glucan 1-alpha-D-glucosylmutase: treY (MANY_11420).
(6) 1-alpha-D-[(1->4)-alpha-D-Glucosyl](n-1)-alpha-D-glucopyranoside => alpha,alpha-Trehalose. 1-alpha-D-[(1->4)-alpha-D-Glucosyl](n-1)-alpha-D-glucopyranoside + H2O <=> alpha,alpha-Trehalose + Maltodextrin (R11256, EC 3.2.1.141). Catalysed by maltooligosyltrehalose trehalohydrolase: treZ (MANY_11410).

[Glycogen degradation, glycogen => glucose-6P (module M00855, partly present)]
(1) Starch => D-Glucose 1-phosphate. Starch + Orthophosphate <=> Amylose + D-Glucose 1-phosphate (R02111, EC 2.4.1.1). Catalysed by glycogen phosphorylase: MANY_13630, glgP (MANY_22530); 4-alpha-glucanotransferase: malQ_1 (MANY_06890), malQ_2 (MANY_15590).
(2) D-Glucose 1-phosphate <=> D-Glucose 6-phosphate (R08639, EC 5.4.2.2). Catalysed by phosphoglucomutase: pgm (MANY_01210).

[Further reactions]
- D-Glucose => D-Glucose 6-phosphate. ATP + D-Glucose <=> ADP + D-Glucose 6-phosphate (R00299, EC 2.7.1.2). Catalysed by glucokinase: MANY_49250.
- alpha,alpha-Trehalose => D-Glucose. alpha,alpha-Trehalose + H2O <=> 2 D-Glucose (R00010, EC 3.2.1.28). Catalysed by alpha,alpha-trehalase: MANY_22010; alpha,alpha-trehalase: MANY_20040.
- D-Glucose 6-phosphate <=> D-Fructose 6-phosphate (R00771, EC 5.3.1.9). Catalysed by glucose-6-phosphate isomerase: pgi (MANY_29370).
- UDP-glucose + D-Glucose 6-phosphate => alpha,alpha'-Trehalose 6-phosphate. UDP-glucose + alpha-D-Glucose 6-phosphate <=> UDP + alpha,alpha'-Trehalose 6-phosphate (R02737, EC 2.4.1.15). Catalysed by trehalose 6-phosphate synthase: otsA (MANY_32290).
- alpha,alpha'-Trehalose 6-phosphate => alpha,alpha-Trehalose. alpha,alpha'-Trehalose 6-phosphate + H2O <=> alpha,alpha-Trehalose + Orthophosphate (R02778, EC 3.1.3.12). Catalysed by trehalose 6-phosphate phosphatase: MANY_33100.
- alpha,alpha-Trehalose => alpha,alpha'-Trehalose 6-phosphate. alpha,alpha-Trehalose + Protein N(pi)-phospho-L-histidine <=> alpha,alpha'-Trehalose 6-phosphate + Protein histidine (R02780, EC 2.7.1.201). Catalysed by sugar PTS system EIIA component: MANY_40760.
- D-Glucose 1-phosphate + ADP-glucose => alpha-Maltose 1-phosphate. ADP-glucose + D-Glucose 1-phosphate <=> ADP + alpha-Maltose 1-phosphate (R11530, EC 2.4.1.342). Catalysed by alpha-maltose-1-phosphate synthase: MANY_25310.
- alpha-Maltose 1-phosphate => Amylose. alpha-Maltose 1-phosphate + Amylose(n) <=> Orthophosphate + Amylose(n+2) (R09994, EC 2.4.99.16). Catalysed by starch synthase (maltosyl-transferring): glgE (MANY_22540).
- Cellobiose => D-Glucose. Cellobiose + H2O <=> 2 D-Glucose (R00306, EC 3.2.1.21). Catalysed by beta-glucosidase: MANY_50630.
- Cellulose => Cellodextrin. Cellulose + H2O <=> Cellulose + Cellodextrin (R11307, EC 3.2.1.4). Catalysed by endoglucanase: MANY_40470.
- Cellodextrin => Cellobiose + D-Glucose. Cellodextrin + (n-2) H2O <=> (n-2) D-Glucose + Cellobiose (R02887, EC 3.2.1.21). Catalysed by beta-glucosidase: MANY_50630.
- Cellodextrin <=> Cellobiose (R11308, EC 3.2.1.4). Catalysed by endoglucanase: MANY_40470.
- Starch <=> Dextrin + Maltose (R02112, EC 3.2.1.1, 3.2.1.133). Catalysed by cyclomaltodextrinase / maltogenic alpha-amylase / neopullulanase: MANY_14820; maltose alpha-D-glucosyltransferase / alpha-amylase: treS (MANY_37180).
- Maltose => D-Glucose. Maltose + H2O <=> 2 D-Glucose (R00028, EC 3.2.1.20). Catalysed by alpha-glucosidase: aglA (MANY_21070).
- Maltose <=> alpha,alpha-Trehalose (R01557, EC 5.4.99.16). Catalysed by maltose alpha-D-glucosyltransferase / alpha-amylase: treS.
- Maltose => Maltose 6'-phosphate. Protein N(pi)-phospho-L-histidine + Maltose <=> Protein histidine + Maltose 6'-phosphate (R04111, EC 2.7.1.208). Catalysed by sugar PTS system EIIA component: MANY_40760.
- Maltose => D-Glucose + Amylose. Amylose + n D-Glucose <=> n Maltose (R05196, EC 2.4.1.25). Catalysed by 4-alpha-glucanotransferase: malQ_1, malQ_2.
- Maltose => alpha-Maltose 1-phosphate. ATP + Maltose <=> ADP + alpha-Maltose 1-phosphate (R09945, EC 2.7.1.175). Catalysed by maltokinase: mak (MANY_37170), MANY_43850.
- Cyclomaltodextrin => Maltodextrin. Cyclomaltodextrin + H2O <=> Maltodextrin (R03122, EC 3.2.1.54). Catalysed by cyclomaltodextrinase / maltogenic alpha-amylase / neopullulanase: MANY_14820.
- Maltodextrin => Maltose. Maltodextrin + H2O <=> Maltose (R11262, EC 3.2.1.1, 3.2.1.133). Catalysed by cyclomaltodextrinase / maltogenic alpha-amylase / neopullulanase: MANY_14820; maltose alpha-D-glucosyltransferase / alpha-amylase: treS.
- Sucrose => D-Glucose + D-Fructose. Sucrose + H2O <=> D-Fructose + D-Glucose (R00801, EC 3.2.1.20). Catalysed by alpha-glucosidase: aglA.
- beta-D-Glucoside => D-Glucose. beta-D-Glucoside + H2O <=> D-Glucose + ROH (R03527, EC 3.2.1.21). Catalysed by beta-glucosidase: MANY_50630.

[Modules complete in this genome]
- Glycogen biosynthesis, glucose-1P => glycogen/starch (M00854)
